Organism: Sphingomonas piscis. Proteins placed by automatic annotation (unreviewed entries).

Sub-pathway: 5-phospho-alpha-D-ribose 1-diphosphate from D-ribose 5-phosphate (route I)
Step 1 of 1: ribose-phosphate diphosphokinase (EC 2.7.6.1). Genes: prs (G7077_07295, A0A6G7YPQ3)
  D-ribose 5-phosphate + ATP = 5-phospho-alpha-D-ribose 1-diphosphate + AMP + H(+) [RHEA:15609]

Pathway: 5-phospho-alpha-D-ribose 1-diphosphate biosynthesis (metabolic intermediate biosynthesis) in Sphingomonas piscis.
